A KEGG organism pathway
Organism: Cylindrospermum stagnale (Prokaryotes > Bacteria > Cyanobacteriota > Cylindrospermum)
Genes are placed on KEGG's reference pathway by orthology. The organism may not use every step.

Reaction sequence 1:
Step 1: D-Fructose 6-phosphate <=> D-Mannose 6-phosphate. D-Mannose 6-phosphate <=> D-Fructose 6-phosphate (R00772, EC 5.3.1.8). Catalysed by mannose-6-phosphate isomerase: Cylst_1365, Cylst_5004.
Step 2: D-Mannose 6-phosphate <=> D-Mannose 1-phosphate (R01818, EC 5.4.2.8). Catalysed by mannose-1-phosphate guanylyltransferase / phosphomannomutase: Cylst_4669.
Step 3: D-Mannose 1-phosphate => GDP-mannose. GTP + D-Mannose 1-phosphate <=> Diphosphate + GDP-mannose (R00885, EC 2.7.7.13). Catalysed by mannose-1-phosphate guanylyltransferase: Cylst_3935; mannose-1-phosphate guanylyltransferase / phosphomannomutase: Cylst_4669.

Reaction sequence 2:
Step 1: GDP-mannose => GDP-4-dehydro-6-deoxy-D-mannose. GDP-mannose <=> GDP-4-dehydro-6-deoxy-D-mannose + H2O (R00888, EC 4.2.1.47). Catalysed by GDPmannose 4,6-dehydratase: Cylst_1398, Cylst_3648.
Step 2: GDP-4-dehydro-6-deoxy-D-mannose => GDP-L-fucose. GDP-L-fucose + NADP+ <=> GDP-4-dehydro-6-deoxy-D-mannose + NADPH + H+ (R05692, EC 1.1.1.271). Catalysed by GDP-L-fucose synthase: Cylst_3649.

Further reactions:
D-Fructose => D-Fructose 6-phosphate. ATP + D-Fructose <=> ADP + D-Fructose 6-phosphate (R00760, EC 2.7.1.4). Catalysed by fructokinase: Cylst_1643.
D-Fructose 1,6-bisphosphate => D-Fructose 6-phosphate. D-Fructose 1,6-bisphosphate + H2O <=> D-Fructose 6-phosphate + Orthophosphate (R00762, EC 3.1.3.11). Catalysed by fructose-1,6-bisphosphatase I: Cylst_4216; fructose-1,6-bisphosphatase II / sedoheptulose-1,7-bisphosphatase: Cylst_4959.
D-Fructose 1,6-bisphosphate <=> D-Glyceraldehyde 3-phosphate. D-Fructose 1,6-bisphosphate <=> Glycerone phosphate + D-Glyceraldehyde 3-phosphate (R01068, EC 4.1.2.13). Catalysed by fructose-bisphosphate aldolase, class II: Cylst_6182; fructose-bisphosphate aldolase, class I: Cylst_0293.
D-Glyceraldehyde 3-phosphate <=> Glycerone phosphate (R01015, EC 5.3.1.1). Catalysed by triosephosphate isomerase (TIM): Cylst_4505.
D-Fructose 1-phosphate <=> Glycerone phosphate + D-Glyceraldehyde (R02568, EC 4.1.2.13). Catalysed by fructose-bisphosphate aldolase, class II: Cylst_6182; fructose-bisphosphate aldolase, class I: Cylst_0293.
D-Sorbitol <=> D-Fructose. D-Sorbitol + NAD+ <=> D-Fructose + NADH + H+ (R00875, EC 1.1.1.14). Catalysed by L-iditol 2-dehydrogenase: Cylst_0709, Cylst_5279.
D-Allose 6-phosphate <=> D-Allulose 6-phosphate (R09030, EC 5.3.1.6). Catalysed by ribose 5-phosphate isomerase B: Cylst_2107.
L-Fucose => L-Fucono-1,5-lactone. L-Fucose + NAD+ <=> L-Fucono-1,5-lactone + NADH + H+ (R08926, EC 1.1.1.122). Catalysed by D-threo-aldose 1-dehydrogenase: Cylst_6410.

Name of this pathway: Fructose and mannose metabolism - Cylindrospermum stagnale
KEGG pathway csg00051
Class: Metabolism > Carbohydrate metabolism

Modules complete in this genome:
GDP-L-Fuc biosynthesis, GDP-Man => GDP-L-Fuc (M01016)
GDP-Man biosynthesis, Fru-6P => GDP-Man (M01000)
